# External stimuli response > pathogen > defense mechanisms > defensin activities > defensin (PDF3)

Organism: Medicago truncatula
Source: MapMan bin assignment (PLAZA 5.0)

Genes assigned to this bin (27):
Medtr2g037380 Medtr2g037085 Medtr2g037200 Medtr2g043150 Medtr2g037665 Medtr2g037190 Medtr2g043100 Medtr2g037320 Medtr2g037330 Medtr2g037505 Medtr2g041360 Medtr2g037565 Medtr2g037475 Medtr2g037400 Medtr2g037525 Medtr2g037300 Medtr2g037445 Medtr3g049925 Medtr2g037255 Medtr2g043160 Medtr2g043170 Medtr2g043120 Medtr2g037500 Medtr2g037345 Medtr2g037250
Medtr2g037105 Medtr2g043190

Identifier: 26.9.3.2.3
Parent bin: External stimuli response > pathogen > defense mechanisms > defensin activities
